Receptor: ANXA1
Organism: Macaca mulatta

Ligands in cell-cell communication lists:
- CEMIP: listed by ConnectomeDB2025; inferred from the human pair; PMID 33473125